# IgSF CAM signaling - Choristoneura fumiferana (eastern spruce budworm)
KEGG pathway cfum04517
Organism: Choristoneura fumiferana (eastern spruce budworm) (Eukaryotes > Animals > Insects > Lepidoptera)
Genes are placed on KEGG's reference pathway by orthology. The organism may not use every step.
Only part of this genome's gene assignments is listed here.

Interactions and regulation (reference wiring, genes placed by orthology):
- Key: -> activation, -| inhibition, => induced expression, =| repressed expression, --- binding, -+- dissociation, ..> indirect effect, -/- lost interaction, ... state change.
- Nrg --- Nrg
- Nrg -> PlexB/PlexA; 141438606 [ANK2]
- 141438606 [ANK2] --- kst/beta-Spec/alpha-Spec
- Fak -> Src64B
- Src64B -> Rho1
- sl -> D-myo-Inositol 1,4,5-trisphosphate
- cno -> Rap1
- PDZ-GEF -> Rap1
- Abl -| arm (phosphorylation)
- Magi -> Rap1
- sgg -| arm (phosphorylation)
- Cdc42 -> 141428494 [BAIAP2]
- Pax -| Arf51F
- Arf51F -> RhoL/Mtl/141429199 [RAC1]
- Lar --- Lar
- Lar -> Liprin-alpha; the complex of ckn + CASK
- Liprin-alpha -> Grip
- sns --- sns
- sns -> the complex of baz + par-6 + aPKC
- 141441215 [WASL] -> Arpc5 group (Arpc5, Arpc3A, Arpc1, Arpc2, 141430700 [ARPC1A_B], 141440940 [ACTR2]) (indirect effect)
- Rho1 group (Rho1, RhoL, Mtl, 141429199 [RAC1]) -> Fak; Pax; 141435507 [MYLK] (indirect effect)
- Rho1 group -> Actn
- Pkc53E -> P38mapk; bsk; rl (indirect effect)
- 141436102 [DOK2] -> vap (indirect effect)
- cno -> smash; Actn; CAP; 141441878 [VCL]; Cdc42
- sl -> Calcium cation (indirect effect)
- sl -> rl (indirect effect)
- drk -> Pi3K21B/Pi3K92E (indirect effect)
- Vav -> sl (indirect effect)
- Pi3K21B/Pi3K92E -> Pdk1 (indirect effect)

Genes:
- 141435507: myosin-light-chain kinase [K00907; EC 2.7.11.18]
- Pi3K92E (141428307): phosphatidylinositol-4,5-bisphosphate 3-kinase catalytic subunit alpha/beta/delta [K00922; EC 2.7.1.153]
- sl (141436718): phosphatidylinositol phospholipase C, gamma-1 [K01116; EC 3.1.4.11]
- arm (141428266): catenin beta 1 [K02105]
- Pi3K21B (141432089): phosphoinositide-3-kinase regulatory subunit alpha/beta/delta [K02649]
- Pkc53E (141436804): classical protein kinase C alpha type [K02677; EC 2.7.11.13]
- sgg (141429683): glycogen synthase kinase 3 beta [K03083; EC 2.7.11.26]
- baz (141428061): partitioning defective protein 3 [K04237]
- vap (141439837): Ras GTPase-activating protein 1 [K04352]
- Rap1 (141434333): Ras-related protein Rap-1A [K04353]
- Cad96Ca (141427592): fibroblast growth factor receptor 1 [K04362; EC 2.7.10.1]
- drk (141428979): growth factor receptor-bound protein 2 [K04364]
- Dsor1 (141440068): mitogen-activated protein kinase kinase 1 [K04368; EC 2.7.12.2]
- rl (141427962): mitogen-activated protein kinase 1/3 [K04371; EC 2.7.11.24]
- RhoL (141429160): Ras-related C3 botulinum toxin substrate 1 [K04392]
- 141429199: Ras-related C3 botulinum toxin substrate 1 [K04392]
- Mtl (141434111): Ras-related C3 botulinum toxin substrate 1 [K04392]
- Cdc42 (141433580): cell division control protein 42 [K04393]
- bsk (141441275): mitogen-activated protein kinase 8/9/10 (c-Jun N-terminal kinase) [K04440; EC 2.7.11.24]
- P38mapk (141438476): p38 MAP kinase [K04441; EC 2.7.11.24]
- Rho1 (141435203): Ras homolog gene family, member A [K04513]
- Appl (141429761): amyloid beta A4 protein [K04520]
- shaker (141432581): potassium voltage-gated channel Shaker-related subfamily A member 1 [K04874]
- 141428494: BAI1-associated protein 2 [K05627]
- Magi (141438670): atrophin-1 interacting protein 3 (BAI1-associated protein 1) [K05631]
- Lar (141430515): receptor-type tyrosine-protein phosphatase F [K05695; EC 3.1.3.48]
- Actn (141429715): actinin alpha 1/4 [K05699]
- 141441878: vinculin [K05700]
- cno (141433200): afadin [K05702]
- Src64B (141430539): tyrosine-protein kinase Src [K05704; EC 2.7.10.2]
- mys (141428176): integrin beta 1 [K05719]
- Fak (141441988): focal adhesion kinase 1 [K05725; EC 2.7.10.2]
- Csk (141439858): C-terminal Src kinase [K05728; EC 2.7.10.4]
- Vav (141439841): guanine nucleotide exchange factor VAV [K05730]
- Arpc5 (141426596): actin related protein 2/3 complex, subunit 5 [K05754]
- Arpc3A (141431268): actin related protein 2/3 complex, subunit 3 [K05756]
- 141430700: actin related protein 2/3 complex, subunit 1A/1B [K05757]
- Arpc1 (141430701): actin related protein 2/3 complex, subunit 1A/1B [K05757]
- Arpc2 (141440640): actin related protein 2/3 complex, subunit 2 [K05758]
- Pax (141428323): paxillin [K05760]
- aPKC (141441357): atypical protein kinase C iota type [K06069; EC 2.7.11.13]
- smash (141439279): F-box protein 20 [K06084]
- CAP (141427432): sorbin and SH3 domain containing protein 1 [K06086]
- par-6 (141441747): partitioning defective protein 6 [K06093]
- CASK (141433954): calcium/calmodulin-dependent serine protein kinase [K06103; EC 2.7.11.1]
- alpha-Spec (141439759): spectrin alpha, non-erythrocytic (fodrin) [K06114]
- beta-Spec (141429745): spectrin beta, non-erythrocytic 1/4/5 [K06115]
- kst (141443153): spectrin beta, non-erythrocytic 1/4/5 [K06115]
- Pdk1 (141430482): 3-phosphoinositide dependent protein kinase-1 [K06276; EC 2.7.11.1]
- 141429722: fasciclin-2-like isoform X1 [K06491]
- Abl (141437823): abelson tyrosine-protein kinase 1 [K06619; EC 2.7.10.2]
- Nrg (141438254): neuronal cell adhesion molecule [K06756]
- PlexB (141426469): plexin A [K06820]
- PlexA (141429794): plexin A [K06820]
- sli (141443088): slit 2 [K06839]
- 141433031: tyrosine-protein phosphatase non-receptor type 11 [K07293; EC 3.1.3.48]
- csw (141445326): tyrosine-protein phosphatase non-receptor type 11 [K07293; EC 3.1.3.48]
- Tua1 (141438862): tubulin alpha chain [K07374]
- 141438743: tubulin beta chain [K07375]
- Nlg3 (141431807): neuroligin-4, Y-linked-like isoform X1 [K07378]
- Nrx-IV (141427251): contactin associated protein-like 2 [K07380]
- Arf51F (141437542): ADP-ribosylation factor 6 [K07941]
- PDZ-GEF (141432624): Rap guanine nucleotide exchange factor 2 [K08018]
- 141438606: LOW QUALITY PROTEIN: uncharacterized protein [K09255]
- zip (141428828): myosin heavy chain 9/10/11/14 [K10352]
- 141430907: dynein light chain LC8-type [K10418]
- sqh (141431156): myosin regulatory light chain 12 [K12757]
- 141433977: myosin regulatory light chain 12 [K12757]
- 141440940: actin-related protein 2 [K17260]
- mim (141440480): metastasis suppressor protein 1 [K20128]
- 141436102: docking protein 2 [K20234]
- Grip (141433276): glutamate receptor-interacting protein [K20251]
- ckn (141429191): CASK-interacting protein [K21952]
- 141441215: neural Wiskott-Aldrich syndrome protein [K23612]
- sns (141444140): nephrin [K24496]
- Liprin-alpha (141436412): liprin-alpha [K26226]
- vari (141426465): MAGUK p55 subfamily member 6 [K28619]
